Pathway: Lysine biosynthesis - Methylocystis sp. MJC1
KEGG pathway memc00300
Organism: Methylocystis sp. MJC1 (Prokaryotes > Bacteria > Alphaproteobacteria > Methylocystis)
Derived from the reference map by orthology, which does not show that the pathway is active here.
Only part of this genome's gene assignments is listed here.
Class: Metabolism > Amino acid metabolism

## Lysine biosynthesis, succinyl-DAP pathway, aspartate => lysine (module M00016, complete in this genome)
1. L-Aspartate => 4-Phospho-L-aspartate. ATP + L-Aspartate <=> ADP + 4-Phospho-L-aspartate (R00480, EC 2.7.2.4). Catalysed by aspartate kinase: OGR47_09145.
2. 4-Phospho-L-aspartate => L-Aspartate 4-semialdehyde. L-Aspartate 4-semialdehyde + Orthophosphate + NADP+ <=> 4-Phospho-L-aspartate + NADPH + H+ (R02291, EC 1.2.1.11). Catalysed by aspartate-semialdehyde dehydrogenase: OGR47_08895.
3. L-Aspartate 4-semialdehyde => (2S,4S)-4-Hydroxy-2,3,4,5-tetrahydrodipicolinate. L-Aspartate 4-semialdehyde + Pyruvate <=> (2S,4S)-4-Hydroxy-2,3,4,5-tetrahydrodipicolinate + H2O (R10147, EC 4.3.3.7). Catalysed by 4-hydroxy-tetrahydrodipicolinate synthase: dapA (OGR47_13675).
4. (2S,4S)-4-Hydroxy-2,3,4,5-tetrahydrodipicolinate => 2,3,4,5-Tetrahydrodipicolinate. 2,3,4,5-Tetrahydrodipicolinate + NAD+ + H2O <=> (2S,4S)-4-Hydroxy-2,3,4,5-tetrahydrodipicolinate + NADH + H+ (R04198, EC 1.17.1.8). Catalysed by 4-hydroxy-tetrahydrodipicolinate reductase: dapB (OGR47_09580). Alternatively: 2,3,4,5-Tetrahydrodipicolinate + NADP+ + H2O <=> (2S,4S)-4-Hydroxy-2,3,4,5-tetrahydrodipicolinate + NADPH + H+ (R04199, EC 1.17.1.8). Catalysed by 4-hydroxy-tetrahydrodipicolinate reductase: dapB.
5. 2,3,4,5-Tetrahydrodipicolinate => N-Succinyl-2-L-amino-6-oxoheptanedioate. Succinyl-CoA + 2,3,4,5-Tetrahydrodipicolinate + H2O <=> CoA + N-Succinyl-2-L-amino-6-oxoheptanedioate (R04365, EC 2.3.1.117). Catalysed by 2,3,4,5-tetrahydropyridine-2,6-dicarboxylate N-succinyltransferase: dapD (OGR47_14230).
6. N-Succinyl-2-L-amino-6-oxoheptanedioate <=> N-Succinyl-LL-2,6-diaminoheptanedioate. N-Succinyl-LL-2,6-diaminoheptanedioate + 2-Oxoglutarate <=> N-Succinyl-2-L-amino-6-oxoheptanedioate + L-Glutamate (R04475, EC 2.6.1.17). Catalysed by acetylornithine/N-succinyldiaminopimelate aminotransferase: OGR47_00745.
7. N-Succinyl-LL-2,6-diaminoheptanedioate => LL-2,6-Diaminoheptanedioate. N-Succinyl-LL-2,6-diaminoheptanedioate + H2O <=> Succinate + LL-2,6-Diaminoheptanedioate (R02734, EC 3.5.1.18). Catalysed by succinyl-diaminopimelate desuccinylase: dapE (OGR47_14215).
8. LL-2,6-Diaminoheptanedioate <=> meso-2,6-Diaminoheptanedioate (R02735, EC 5.1.1.7). Catalysed by diaminopimelate epimerase: dapF (OGR47_04910).
9. meso-2,6-Diaminoheptanedioate => L-Lysine. meso-2,6-Diaminoheptanedioate <=> L-Lysine + CO2 (R00451, EC 4.1.1.20). Catalysed by diaminopimelate decarboxylase: lysA (OGR47_17910).

## Further reactions
  meso-2,6-Diaminoheptanedioate => UDP-N-acetylmuramoyl-L-alanyl-gamma-D-glutamyl-meso-2,6-diaminopimelate. ATP + UDP-N-acetylmuramoyl-L-alanyl-D-glutamate + meso-2,6-Diaminoheptanedioate <=> ADP + Orthophosphate + UDP-N-acetylmuramoyl-L-alanyl-gamma-D-glutamyl-meso-2,6-diaminopimelate (R02788, EC 6.3.2.13). Catalysed by UDP-N-acetylmuramoyl-L-alanyl-D-glutamate--2,6-diaminopimelate ligase: OGR47_13215.
  UDP-N-acetylmuramoyl-L-alanyl-gamma-D-glutamyl-meso-2,6-diaminopimelate => UDP-N-acetylmuramoyl-L-alanyl-D-glutamyl-6-carboxy-L-lysyl-D-alanyl-D-alanine. ATP + UDP-N-acetylmuramoyl-L-alanyl-gamma-D-glutamyl-meso-2,6-diaminopimelate + D-Alanyl-D-alanine <=> ADP + Orthophosphate + UDP-N-acetylmuramoyl-L-alanyl-D-glutamyl-6-carboxy-L-lysyl-D-alanyl-D-alanine (R04617, EC 6.3.2.10). Catalysed by UDP-N-acetylmuramoyl-tripeptide--D-alanyl-D-alanine ligase: OGR47_13210.
  L-Homoserine <=> L-Aspartate 4-semialdehyde. L-Homoserine + NAD+ <=> L-Aspartate 4-semialdehyde + NADH + H+ (R01773, EC 1.1.1.3). Catalysed by homoserine dehydrogenase: OGR47_12340.
  L-Homoserine <=> L-Aspartate 4-semialdehyde. L-Homoserine + NADP+ <=> L-Aspartate 4-semialdehyde + NADPH + H+ (R01775, EC 1.1.1.3). Catalysed by homoserine dehydrogenase: OGR47_12340.

## Modules complete in this genome
  Lysine biosynthesis, succinyl-DAP pathway, aspartate => lysine (M00016)
